AGORA2 Bifidobacterium dentium Bd1: Methionine and cysteine metabolism
Organism: Bifidobacterium dentium Bd1
16 reactions and 23 genes.

reaction | equation | compartment | EC | gene rule | PMID
5MTHCYST: Methyltransferase | 5 Methyltetrahydropteroyltri L glutamate + S-Adenosyl-L-homocysteine + H+ ⇌ S-Adenosyl-L-methionine + Tetrahydropteroyltri L glutamate | cytosol | 2.1.1.- | WP_012902135.1 or BDP_RS05255 | -
AHC: Adenosylhomocysteinase | S-Adenosyl-L-homocysteine + H2O ⇌ Adenosine + L-homocysteine | cytosol | 3.3.1.1 | WP_003837302.1 or BDP_RS02305 | -
AHSERL3: O-Acetyl-L-homoserine acetate-lyase | O-Acetyl-L-homoserine + Reduced thioredoxin + thiosulfate(2-) ⇌ Acetate + H+ + L-homocysteine + Sulfite + Oxidized thioredoxin | cytosol | 2.5.1.49 | BDP_RS03945 or BDP_RS02735 | -
CYSTS: Cystathionine Beta-Synthase | L-homocysteine + L-serine → L-cystathionine + H2O | cytosol | 4.2.1.22 | 401473.3.642_8.peg | -
CYSTGL: Cystathionine G-Lyase | L-cystathionine + H2O → 2-Oxobutanoate + L-cysteine + Ammonium | cytosol | 4.4.1.1 | WP_003837411.1 or BDP_RS03395 | -
CYSDS: Cysteine Desulfhydrase | L-cysteine + H2O → Hydrogen sulfide + Ammonium + Pyruvate | cytosol | 4.4.1.1 | (WP_003837411.1 or BDP_RS03395) or WP_003836911.1 | -
CYSS: cysteine synthase | O-Acetyl-L-serine + Hydrogen sulfide → Acetate + L-cysteine + H+ | cytosol | 2.5.1.47 | 401473.3.642_8.peg | -
SHSL2: O-succinylhomoserine lyase (H2S), irreversible | Hydrogen sulfide + O-Succinyl-L-homoserine → H+ + L-homocysteine + Succinate | cytosol | 4.2.99.9 | BDP_RS02735 or BDP_RS03945 | -
MTHPTGHM: 5 methyltetrahydropteroyltriglutamate homocysteine S methyltransferase | 5 Methyltetrahydropteroyltri L glutamate + L-homocysteine → L-methionine + Tetrahydropteroyltri L glutamate | cytosol | 2.1.1.14 | 401473.3.1031_18.peg | -
METAT: Methionine Adenosyltransferase | ATP + H2O + L-methionine → S-Adenosyl-L-methionine + phosphate + Diphosphate | cytosol | 2.5.1.6 | BDP_RS03635 | -
AHCYSNS_r: S-adenosylhomocysteine nucleosidase reversible | S-Adenosyl-L-homocysteine + H2O ⇌ Adenine + S-Ribosyl-L-homocysteine | cytosol | 3.2.2.9 | (WP_003837455.1 or BDP_RS01855) and BDP_RS01855 | -
RHCCE: S-ribosylhomocysteine cleavage enzyme | S-Ribosyl-L-homocysteine → 4,5-dihydroxy-2,3-pentanedione + L-homocysteine | cytosol | 4.4.1.21 | BDP_RS03270 | -
HSERTA: homoserine O-trans-acetylase | Acetyl-CoA + L-homoserine ⇌ O-Acetyl-L-homoserine + CoA | cytosol | 2.3.1.31 | 401473.3.1852.peg | -
MCLOR: 3-Mercaptolactate:NAD+ Oxidoreductase | 3-Mercaptolactate + NAD+ ⇌ H+ + 3-mercaptopyruvate + NADH | cytosol | 1.1.1.27 | WP_003839412.1 or BDP_RS07495 | -
SERATi: Serine acetyltransferase (EC 2.3.1.30) | Acetyl-CoA + L-serine → O-Acetyl-L-serine + CoA | cytosol | 2.3.1.30 | 401473.3.1291_4.peg or 401473.3.1569_4.peg or 401473.3.2120_4.peg or 401473.3.822_2.peg | -
r0060: L-Serine Ammonia-Lyase Ec:4.3.1.17 | L-serine → Ammonium + Pyruvate | cytosol | 4.3.1.17 | BDP_RS04235 and BDP_RS04235 | -